MapMan bin: Chromatin organisation > post-translational histone modification
Species: Panicum hallii
Database: MapMan bin assignment (PLAZA 5.0)
Identifier: 12.3
Parent bin: Chromatin organisation
Child terms with annotated genes: Chromatin organisation > post-translational histone modification > histone acetylation (20); Chromatin organisation > post-translational histone modification > histone deacetylation (24); Chromatin organisation > post-translational histone modification > histone lysine methylation (81); Chromatin organisation > post-translational histone modification > histone arginine methylation (4); Chromatin organisation > post-translational histone modification > histone phosphorylation (10); Chromatin organisation > post-translational histone modification > PRC1 bifunctional histone ubiquitination and methylation reader complex (27)

Chromatin organisation > post-translational histone modification > histone acetylation (20):
Pahal.1G029700, Pahal.1G131000, Pahal.1G365100, Pahal.2G207500, Pahal.2G291600, Pahal.2G426300, Pahal.2G454800, Pahal.2G468700, Pahal.3G154100, Pahal.3G197600, Pahal.3G219500, Pahal.4G022100, Pahal.4G244900, Pahal.4G335100, Pahal.5G053700, Pahal.5G098500, Pahal.5G270000, Pahal.9G088600, Pahal.9G608500, Pahal.9G635800

Chromatin organisation > post-translational histone modification > histone deacetylation (24):
- Pahal.5G049000
- Pahal.5G444600
- Pahal.2G439200
- Pahal.4G100100
- Pahal.7G109500
- Pahal.1G086400
- Pahal.5G266300
- Pahal.3G103200
- Pahal.7G138200
- Pahal.3G150600
- Pahal.1G017200
- Pahal.7G054100
- Pahal.7G064200
- Pahal.3G048300
- Pahal.5G049100
- Pahal.3G150100
- Pahal.4G105200
- Pahal.2G034700
- Pahal.3G261300
- Pahal.4G295800
- Pahal.1G090100
- Pahal.6G147600
- Pahal.9G304900
- Pahal.3G050300

Chromatin organisation > post-translational histone modification > histone lysine methylation (81):
Pahal.1G006000, Pahal.1G017900, Pahal.1G037100, Pahal.1G153400, Pahal.1G265600, Pahal.1G303300, Pahal.1G310700, Pahal.1G357900, Pahal.1G360200, Pahal.1G366600, Pahal.1G401800, Pahal.1G439700, Pahal.1G457700, Pahal.2G179000, Pahal.2G220800, Pahal.2G221300, Pahal.2G254600, Pahal.2G313200, Pahal.2G314000, Pahal.2G408300, Pahal.2G419300, Pahal.2G452200, Pahal.2G468100, Pahal.3G023600, Pahal.3G107100,
Pahal.3G116400, Pahal.3G153400, Pahal.3G167700, Pahal.3G361000, Pahal.3G400100, Pahal.3G449900, Pahal.3G497000, Pahal.4G000400, Pahal.4G314200, Pahal.5G008000, Pahal.5G047400, Pahal.5G050800, Pahal.5G141200, Pahal.5G222900, Pahal.5G262300, Pahal.5G281300, Pahal.5G289400, Pahal.5G352000, Pahal.5G483600, Pahal.5G522700, Pahal.6G026400, Pahal.6G030500, Pahal.6G055900, Pahal.6G066200, Pahal.6G069100,
Pahal.6G076500, Pahal.6G124200, Pahal.6G127000, Pahal.6G218301, Pahal.6G260100, Pahal.6G261100, Pahal.6G309300, Pahal.7G025100, Pahal.7G149500, Pahal.7G251800, Pahal.7G300900, Pahal.8G027200, Pahal.8G069600, Pahal.8G129700, Pahal.8G212800, Pahal.9G085700, Pahal.9G085900, Pahal.9G106300, Pahal.9G122100, Pahal.9G155600, Pahal.9G156500, Pahal.9G172500, Pahal.9G253900, Pahal.9G368500, Pahal.9G405300,
Pahal.9G443300, Pahal.9G468900, Pahal.9G491000, Pahal.9G560200, Pahal.9G590000, Pahal.9G602400

Chromatin organisation > post-translational histone modification > histone arginine methylation (4):
- Pahal.2G239200
- Pahal.2G320400
- Pahal.2G483300
- Pahal.5G495900

Chromatin organisation > post-translational histone modification > histone phosphorylation (10):
Pahal.3G147300, Pahal.3G518100, Pahal.9G075600, Pahal.5G510500, Pahal.5G505500, Pahal.9G055900, Pahal.2G462400, Pahal.5G162600, Pahal.2G039300, Pahal.5G140100

Chromatin organisation > post-translational histone modification > PRC1 bifunctional histone ubiquitination and methylation reader complex (27):
Pahal.2G176200, Pahal.5G125900, Pahal.3G228000, Pahal.3G487800, Pahal.5G482200, Pahal.7G164000, Pahal.9G092700, Pahal.6G201500, Pahal.2G254100, Pahal.3G276400, Pahal.9G185500, Pahal.9G312000, Pahal.2G410700, Pahal.9G160900, Pahal.2G084300, Pahal.2G489000, Pahal.1G272200, Pahal.8G069100, Pahal.3G308100, Pahal.3G308000, Pahal.9G050200, Pahal.5G064000, Pahal.3G058500, Pahal.3G131300, Pahal.9G033500,
Pahal.2G055900, Pahal.2G443200
